AGORA2 Eubacterium pyruvativorans KHPC4: Valerate metabolism
Organism: Eubacterium pyruvativorans KHPC4
11 reactions.

reaction | equation | compartment | EC | gene rule | PMID
5-hydroxyvalerate dehydrogenase | H+ + NADH + 5-Oxopentanoate <-> 5-Hydroxyvalerate,5-Hydroxypentanoate + NAD+ | cytosol | - | - | -
Acetyl-CoA:5-hydroxyvalerate CoA-transferase | 5-Hydroxyvalerate,5-Hydroxypentanoate + Acetyl-CoA -> 5-Hydroxyvaleryl-CoA,5-Hydroxypentanoyl-CoA + Acetate | cytosol | - | - | -
5-hydroxyvaleryl-CoA dehydrogenase | 5-Hydroxyvaleryl-CoA,5-Hydroxypentanoyl-CoA + FAD <-> 5-Hydroxy-2-pentenoyl-CoA + FADH2 | cytosol | - | - | -
5-Hydroxy-2-pentenoyl-CoA dehydratase | 5-Hydroxy-2-pentenoyl-CoA -> 2,4-Pentadienoyl-CoA + H2O | cytosol | - | - | -
2,4-pentadienoyl- CoA reductase | 2,4-Pentadienoyl-CoA + H+ + NADH <-> 3-pentenoyl-CoA + NAD+ | cytosol | - | - | -
3-pentenoyl-CoA ?½?ô3,?½?ô2-isomerase | 3-pentenoyl-CoA <-> 2-pentenoyl-CoA | cytosol | - | - | -
3-Hydroxyisovaleryl-CoA generation (hypothetical reaction) | 2-pentenoyl-CoA + H2O <-> 3-Hydroxyisovaleryl-CoA | cytosol | - | - | -
3-Hydroxyisovaleryl-CoA cleavage (hypothetical reaction) | 2 3-Hydroxyisovaleryl-CoA -> Pentanoyl Coenzyme A + Acetate + H+ + Propanoyl-CoA | cytosol | - | - | -
Valeryl-CoA:acetate CoA transferase | Pentanoyl Coenzyme A + Acetate -> Valeric Acid + Acetyl-CoA | cytosol | - | - | -
Valeryl-CoA dehydrogenase | 2-pentenoyl-CoA + 4-pentenoyl-CoA <-> 2,4-Pentadienoyl-CoA + Pentanoyl Coenzyme A | cytosol | - | - | -
2,4-pentadienoyl- CoA reductase | 2,4-Pentadienoyl-CoA + FADH2 <-> 4-pentenoyl-CoA + FAD | cytosol | - | - | -